FAD biosynthesis in Biostraticola tofi

Class: Cofactor biosynthesis. Proteins placed by automatic annotation (unreviewed entries).

Sub-pathway: FAD from FMN
Step 1 of 1: FAD synthase (EC 2.7.7.2); riboflavin kinase (EC 2.7.1.26). Genes: EDC52_102445 (A0A4R3Z1Y8)
  FMN + ATP + H(+) = FAD + diphosphate [RHEA:17237]
  riboflavin + ATP = FMN + ADP + H(+) [RHEA:14357]
